MapMan bin: Vesicle trafficking > post-Golgi trafficking > coat protein recruiting
Species: Elaeis guineensis
Database: MapMan bin assignment (PLAZA 5.0)
Identifier: 22.3.2
Parent bin: Vesicle trafficking > post-Golgi trafficking
Child terms with annotated genes: Vesicle trafficking > post-Golgi trafficking > coat protein recruiting > ARF-GTPase activation (17)

Vesicle trafficking > post-Golgi trafficking > coat protein recruiting > ARF-GTPase activation (17):
- p5.00_sc00002_p0085
- p5.00_sc00003_p0069
- p5.00_sc00003_p0421
- p5.00_sc00014_p0022
- p5.00_sc00015_p0120
- p5.00_sc00056_p0040
- p5.00_sc00068_p0006
- p5.00_sc00069_p0109
- p5.00_sc00099_p0074
- p5.00_sc00154_p0044
- p5.00_sc00180_p0003
- p5.00_sc00180_p0004
- p5.00_sc00206_p0004
- p5.00_sc00216_p0008
- p5.00_sc00332_p0019
- p5.00_sc00383_p0003
- p5.00_sc00569_p0001
